Asparagine biosynthesis in Clostridium cellulosi

Genome GCA_000953215.1 (Clostridia); 1 of 2 orthologous groups present.

- AsnB, Asparagine synthetase B (glutamine-hydrolyzing) (COG0367; EC 6.3.5.4): CCDG5_0318 (CDZ23460.1, 613 aa)
  L-aspartate + L-glutamine + ATP + H2O = L-asparagine + L-glutamate + AMP + diphosphate + H(+)
Not found in this genome: AsnA (COG2502)
